1841863.17 (emmamglass/ProbioticsAndWomensHealth): Starch and sucrose metabolism
Organism: Gordonibacter massiliensis (ex Traore et al. 2017)
6 reactions and 4 genes.
The model file names no subsystems; reactions are grouped by the subsystem or pathway that their identifiers have in BiGG, VMH, KEGG or MetaCyc, so a group may be only a fragment of its pathway.
Identifiers like ele:Elen_1968 are KEGG genes, often of other species, which seem to stand in for this genome's matching genes.

reaction | equation | compartment | EC | gene rule | PMID
rxn35505_c: Udpglucose:D-Glucose-6-Phosphate 1-Alpha-D-Glucosyltransferase, Nucleus | 6-O-phosphonato-alpha-D-glucopyranose + UDP-glucose <=> Trehalose 6-phosphate + UDP | cytosol | 2.4.1.15 | ele:Elen_1968 | -
rxn38812_c: R06228 | H2O + Trehalose 6-phosphate <=> TRHL + Phosphate | cytosol | 3.1.3.12 | ele:Elen_1968 | -
rxn00702_c: Ctp:Alpha-D-Glucose-1-Phosphate Cytidylyltransferase | CTP + Glucose-1-phosphate <=> CDP-glucose + PPi | cytosol | 2.7.7.33 | bprs:CK3_10620 | -
rxn06403_c: D-Glucoside glucohydrolase | D-Glucoside + H2O <=> ROH + D-Glucose | cytosol | 3.2.1.21 | taz:TREAZ_2383 | -
rxn33580_c: Cellobiose Glucohydrolase | CELB + H2O <=> 2 beta-D-Glucose | cytosol | 3.2.1.21 | taz:TREAZ_2383 | -
rxn01967_c: beta-D-Glucose 1-phosphate 1,6-phosphomutase | beta-D-Glucose 1-phosphate <=> beta-D-Glucose 6-phosphate | cytosol | 5.4.2.6 | aarg:Aargi30884_05980 | -

Genes: ele:Elen_1968, bprs:CK3_10620, taz:TREAZ_2383, aarg:Aargi30884_05980